Protein glycosylation in Metarhizium anisopliae BRIP 53293

Class: Protein modification. Proteins placed by automatic annotation (unreviewed entries).

Member: UDP-N-acetylglucosamine--dolichyl-phosphate N-acetylglucosaminephosphotransferase (EC 2.7.8.15). Genes: H634G_01736 (A0A0D9PBG1)
  a di-trans,poly-cis-dolichyl phosphate + UDP-N-acetyl-alpha-D-glucosamine = an N-acetyl-alpha-D-glucosaminyl-diphospho-di-trans,poly-cis-dolichol + UMP [RHEA:13289]
Member: dolichyldiphosphatase (EC 3.6.1.43). Genes: H634G_06802 (A0A0D9NZ25)
  a di-trans,poly-cis-dolichyl diphosphate + H2O = a di-trans,poly-cis-dolichyl phosphate + phosphate + H(+) [RHEA:14385]
Member: dolichyl-phosphate-mannose--protein mannosyltransferase (EC 2.4.1.109). Genes: H634G_10893 (A0A0D9NJB1), H634G_02866 (A0A0D9P699)
  a di-trans,poly-cis-dolichyl beta-D-mannosyl phosphate + L-seryl-[protein] = 3-O-(alpha-D-mannosyl)-L-seryl-[protein] + a di-trans,poly-cis-dolichyl phosphate + H(+) [RHEA:17377]
  a di-trans,poly-cis-dolichyl beta-D-mannosyl phosphate + L-threonyl-[protein] = 3-O-(alpha-D-mannosyl)-L-threonyl-[protein] + a di-trans,poly-cis-dolichyl phosphate + H(+) [RHEA:53396]
Member: dolichyl-phosphate beta-D-mannosyltransferase (EC 2.4.1.83). Genes: H634G_02635 (A0A0D9P8K8)
  a di-trans,poly-cis-dolichyl phosphate + GDP-alpha-D-mannose = a di-trans,poly-cis-dolichyl beta-D-mannosyl phosphate + GDP [RHEA:21184]
Member: dolichyl-diphosphooligosaccharide--protein glycotransferase (EC 2.4.99.18). Genes: H634G_05805 (A0A0D9P2E0)
  a di-trans,poly-cis-dolichyl diphosphooligosaccharide + L-asparaginyl-[protein] = N(4)-(oligosaccharide-(1->4)-N-acetyl-beta-D-glucosaminyl-(1->4)-N-acetyl-beta-D-glucosaminyl)-L-asparaginyl-[protein] + a di-trans,poly-cis-dolichyl diphosphate + H(+) [RHEA:22980]
Member: GDP-Man:Man1GlcNAc2-PP-dolichol alpha-1,3-mannosyltransferase (EC 2.4.1.132); GDP-Man:Man2GlcNAc2-PP-dolichol alpha-1,6-mannosyltransferase (EC 2.4.1.257). Genes: H634G_10335 (A0A0D9NKY0)
  a beta-D-Man-(1->4)-beta-D-GlcNAc-(1->4)-alpha-D-GlcNAc-diphospho-di-trans,poly-cis-dolichol + GDP-alpha-D-mannose = an alpha-D-Man-(1->3)-beta-D-Man-(1->4)-beta-D-GlcNAc-(1->4)-alpha-D-GlcNAc-diphospho-di-trans,poly-cis-dolichol + GDP + H(+) [RHEA:29515]
  an alpha-D-Man-(1->3)-beta-D-Man-(1->4)-beta-D-GlcNAc-(1->4)-alpha-D-GlcNAc-diphospho-di-trans,poly-cis-dolichol + GDP-alpha-D-mannose = an alpha-D-Man-(1->3)-[alpha-D-Man-(1->6)]-beta-D-Man-(1->4)-beta-D-GlcNAc-(1->4)-alpha-D-GlcNAc-diphospho-di-trans,poly-cis-dolichol + GDP + H(+) [RHEA:29519]
Member: GDP-Man:Man3GlcNAc2-PP-dolichol alpha-1,2-mannosyltransferase (EC 2.4.1.131). Genes: H634G_02351 (A0A0D9P7N7)
  an alpha-D-Man-(1->3)-[alpha-D-Man-(1->6)]-beta-D-Man-(1->4)-beta-D-GlcNAc-(1->4)-alpha-D-GlcNAc-diphospho-di-trans,poly-cis-dolichol + 2 GDP-alpha-D-mannose = an alpha-D-Man-(1->2)-alpha-D-Man-(1->2)-alpha-D-Man-(1->3)-[alpha-D-Man-(1->6)]-beta-D-Man-(1->4)-beta-D-GlcNAc-(1->4)-alpha-D-GlcNAc-diphospho-di-trans,poly-cis-dolichol + 2 GDP + 2 H(+) [RHEA:29523]
Member: dolichyl-P-Man:Man5GlcNAc2-PP-dolichol alpha-1,3-mannosyltransferase (EC 2.4.1.258). Genes: H634G_06161 (A0A0D9NXB4)
  an alpha-D-Man-(1->2)-alpha-D-Man-(1->2)-alpha-D-Man-(1->3)-[alpha-D-Man-(1->6)]-beta-D-Man-(1->4)-beta-D-GlcNAc-(1->4)-alpha-D-GlcNAc-diphospho-di-trans,poly-cis-dolichol + a di-trans,poly-cis-dolichyl beta-D-mannosyl phosphate = an alpha-D-Man-(1->2)-alpha-D-Man-(1->2)-alpha-D-Man-(1->3)-[alpha-D-Man-(1->3)-alpha-D-Man-(1->6)]-beta-D-Man-(1->4)-beta-D-GlcNAc-(1->4)-alpha-D-GlcNAc-diphospho-di-trans,poly-cis-dolichol + a di-trans,poly-cis-dolichyl phosphate + H(+) [RHEA:29527]
Member: dolichyl-P-Man:Man7GlcNAc2-PP-dolichol alpha-1,6-mannosyltransferase (EC 2.4.1.260). Genes: H634G_06743 (A0A0D9NVA1)
  an alpha-D-Man-(1->2)-alpha-D-Man-(1->2)-alpha-D-Man-(1->3)-[alpha-D-Man-(1->2)-alpha-D-Man-(1->3)-alpha-D-Man-(1->6)]-beta-D-Man-(1->4)-beta-D-GlcNAc-(1->4)-alpha-D-GlcNAc-diphospho-di-trans,poly-cis-dolichol + a di-trans,poly-cis-dolichyl beta-D-mannosyl phosphate = an alpha-D-Man-(1->2)-alpha-D-Man-(1->2)-alpha-D-Man-(1->3)-[alpha-D-Man-(1->2)-alpha-D-Man-(1->3)-[alpha-D-Man-(1->6)]-alpha-D-Man-(1->6)]-beta-D-Man-(1->4)-beta-D-GlcNAc-(1->4)-alpha-D-GlcNAc-diphospho-di-trans,poly-cis-dolichol + a di-trans,poly-cis-dolichyl phosphate + H(+) [RHEA:29535]
Member: dolichyl-P-Glc:Glc2Man9GlcNAc2-PP-dolichol alpha-1,2-glucosyltransferase (EC 2.4.1.256). Genes: H634G_06147 (A0A0D9NWR7)
  an alpha-D-Glc-(1->3)-alpha-D-Glc-(1->3)-alpha-D-Man-(1->2)-alpha-D-Man-(1->2)-alpha-D-Man-(1->3)-[alpha-D-Man-(1->2)-alpha-D-Man-(1->3)-[alpha-D-Man-(1->2)-alpha-D-Man-(1->6)]-alpha-D-Man-(1->6)]-beta-D-Man-(1->4)-beta-D-GlcNAc-(1->4)-alpha-D-GlcNAc-diphospho-di-trans,poly-cis-dolichol + a di-trans,poly-cis-dolichyl beta-D-glucosyl phosphate = a alpha-D-Glc-(1->2)-alpha-D-Glc-(1->3)-alpha-D-Glc-(1->3)-alpha-D-Man-(1->2)-alpha-D-Man-(1->2)-alpha-D-Man-(1->3)-[alpha-D-Man-(1->2)-alpha-D-Man-(1->3)-[alpha-D-Man-(1->2)-alpha-D-Man-(1->6)]-alpha-D-Man-(1->6)]-beta-D-Man-(1->4)-beta-D-GlcNAc-(1->4)-alpha-D-GlcNAc-diphospho-di-trans,poly-cis-dolichol + a di-trans,poly-cis-dolichyl phosphate + H(+) [RHEA:29543]
Member: ditrans,polycis-polyprenyl diphosphate synthase [(2E,6E)-farnesyl diphosphate specific] (EC 2.5.1.87). Genes: H634G_06762 (A0A0D9NYY6)
  n isopentenyl diphosphate + (2E,6E)-farnesyl diphosphate = a di-trans,poly-cis-polyprenyl diphosphate + n diphosphate [RHEA:53008]
Member: dolichyl-phosphate-mannose--protein mannosyltransferase (EC 2.4.1.109). Genes: H634G_10187 (A0A0D9NPE8)
  a di-trans,poly-cis-dolichyl beta-D-mannosyl phosphate + L-threonyl-[protein] = 3-O-(alpha-D-mannosyl)-L-threonyl-[protein] + a di-trans,poly-cis-dolichyl phosphate + H(+) [RHEA:53396]
  a di-trans,poly-cis-dolichyl beta-D-mannosyl phosphate + L-seryl-[protein] = 3-O-(alpha-D-mannosyl)-L-seryl-[protein] + a di-trans,poly-cis-dolichyl phosphate + H(+) [RHEA:17377]
Member: mannosyl-oligosaccharide 1,2-alpha-mannosidase (EC 3.2.1.113). Genes: H634G_10898 (A0A0D9NJB6), H634G_03032 (A0A0D9P6D2)
  N(4)-(alpha-D-Man-(1->2)-alpha-D-Man-(1->2)-alpha-D-Man-(1->3)-[alpha-D-Man-(1->2)-alpha-D-Man-(1->3)-[alpha-D-Man-(1->2)-alpha-D-Man-(1->6)]-alpha-D-Man-(1->6)]-beta-D-Man-(1->4)-beta-D-GlcNAc-(1->4)-beta-D-GlcNAc)-L-asparaginyl-[protein] (N-glucan mannose isomer 9A1,2,3B1,2,3) + 4 H2O = N(4)-(alpha-D-Man-(1->3)-[alpha-D-Man-(1->3)-[alpha-D-Man-(1->6)]-alpha-D-Man-(1->6)]-beta-D-Man-(1->4)-beta-D-GlcNAc-(1->4)-beta-D-GlcNAc)-L-asparaginyl-[protein] (N-glucan mannose isomer 5A1,2) + 4 beta-D-mannose [RHEA:56008]
  N(4)-(alpha-D-Man-(1->2)-alpha-D-Man-(1->2)-alpha-D-Man-(1->3)-[alpha-D-Man-(1->3)-[alpha-D-Man-(1->2)-alpha-D-Man-(1->6)]-alpha-D-Man-(1->6)]-beta-D-Man-(1->4)-beta-D-GlcNAc-(1->4)-beta-D-GlcNAc)-L-asparaginyl-[protein] (N-glucan mannose isomer 8A1,2,3B1,3) + 3 H2O = N(4)-(alpha-D-Man-(1->3)-[alpha-D-Man-(1->3)-[alpha-D-Man-(1->6)]-alpha-D-Man-(1->6)]-beta-D-Man-(1->4)-beta-D-GlcNAc-(1->4)-beta-D-GlcNAc)-L-asparaginyl-[protein] (N-glucan mannose isomer 5A1,2) + 3 beta-D-mannose [RHEA:56028]
Member: mannosyl-oligosaccharide 1,2-alpha-mannosidase (EC 3.2.1.113). Genes: H634G_02112 (A0A0D9P8R7)
  N(4)-(alpha-D-Man-(1->2)-alpha-D-Man-(1->2)-alpha-D-Man-(1->3)-[alpha-D-Man-(1->3)-[alpha-D-Man-(1->2)-alpha-D-Man-(1->6)]-alpha-D-Man-(1->6)]-beta-D-Man-(1->4)-beta-D-GlcNAc-(1->4)-beta-D-GlcNAc)-L-asparaginyl-[protein] (N-glucan mannose isomer 8A1,2,3B1,3) + 3 H2O = N(4)-(alpha-D-Man-(1->3)-[alpha-D-Man-(1->3)-[alpha-D-Man-(1->6)]-alpha-D-Man-(1->6)]-beta-D-Man-(1->4)-beta-D-GlcNAc-(1->4)-beta-D-GlcNAc)-L-asparaginyl-[protein] (N-glucan mannose isomer 5A1,2) + 3 beta-D-mannose [RHEA:56028]
  N(4)-(alpha-D-Man-(1->2)-alpha-D-Man-(1->2)-alpha-D-Man-(1->3)-[alpha-D-Man-(1->2)-alpha-D-Man-(1->3)-[alpha-D-Man-(1->2)-alpha-D-Man-(1->6)]-alpha-D-Man-(1->6)]-beta-D-Man-(1->4)-beta-D-GlcNAc-(1->4)-beta-D-GlcNAc)-L-asparaginyl-[protein] (N-glucan mannose isomer 9A1,2,3B1,2,3) + 4 H2O = N(4)-(alpha-D-Man-(1->3)-[alpha-D-Man-(1->3)-[alpha-D-Man-(1->6)]-alpha-D-Man-(1->6)]-beta-D-Man-(1->4)-beta-D-GlcNAc-(1->4)-beta-D-GlcNAc)-L-asparaginyl-[protein] (N-glucan mannose isomer 5A1,2) + 4 beta-D-mannose [RHEA:56008]
Member: polyprenal reductase (EC 1.3.1.94). Genes: H634G_07208 (A0A0D9NTX0)
  a di-trans,poly-cis-dolichal + NADP(+) = a di-trans,poly-cis-polyprenal + NADPH + H(+) [RHEA:80727]
Other members. Genes: H634G_10807 (A0A0D9NJ24), H634G_09542 (A0A0D9NMS1), H634G_09167 (A0A0D9NPV7), H634G_07871 (A0A0D9NS48), H634G_07925 (A0A0D9NSY5), H634G_05678 (A0A0D9NXV6), H634G_07179 (A0A0D9NXX5), H634G_05867 (A0A0D9NYD8), H634G_05067 (A0A0D9P062), H634G_04743 (A0A0D9P2P0), H634G_01222 (A0A0D9PA45), H634G_01291 (A0A0D9PA77), H634G_01345 (A0A0D9PAW3), H634G_00272 (A0A0D9PCA6), H634G_00467 (A0A0D9PCX5), H634G_00609 (A0A0D9PDW0)
